Sphingolipid metabolism in Prolemur simus

Class: Lipid metabolism. Proteins placed by automatic annotation (unreviewed entries).

Member: ceramide glucosyltransferase (EC 2.4.1.80). Genes: UGCG (A0A8C8ZAE2)
  an N-acylsphing-4-enine + UDP-alpha-D-glucose = a beta-D-glucosyl-(1<->1')-N-acylsphing-4-enine + UDP + H(+) [RHEA:12088]
  UDP-alpha-D-xylose + an N-acylsphing-4-enine = a beta-D-xylosyl-(1<->1')-N-acylsphing-4-enine + UDP + H(+) [RHEA:70243]
  N-(9Z-octadecenoyl)-sphing-4-enine + UDP-alpha-D-xylose = beta-D-xylosyl-(1<->1')-N-(9Z-octadecenoyl)-sphing-4-enine + UDP + H(+) [RHEA:70247]
Member: sphingomyelin phosphodiesterase (EC 3.1.4.12). Genes: SMPD3 (A0A8C9DM60)
  a sphingomyelin + H2O = phosphocholine + an N-acylsphing-4-enine + H(+) [RHEA:19253]
  an N-(acyl)-sphingosylphosphocholine + H2O = an N-acyl-sphingoid base + phosphocholine + H(+) [RHEA:45300]
  1-hexadecanoyl-sn-glycero-3-phosphocholine + H2O = 1-hexadecanoyl-sn-glycerol + phosphocholine + H(+) [RHEA:41119]
  1-O-octadecyl-sn-glycero-3-phosphocholine + H2O = 1-O-octadecyl-sn-glycerol + phosphocholine + H(+) [RHEA:39923]
  a sphingosylphosphocholine + H2O = a sphingoid base + phosphocholine + H(+) [RHEA:45296]
  N-(hexadecanoyl)-sphing-4-enine-1-phosphocholine + H2O = N-hexadecanoylsphing-4-enine + phosphocholine + H(+) [RHEA:45644]
  N-(tetracosanoyl)-sphing-4-enine-1-phosphocholine + H2O = N-tetracosanoyl-sphing-4-enine + phosphocholine + H(+) [RHEA:45324]
  N-(15Z-tetracosenoyl)sphing-4-enine-1-phosphocholine + H2O = N-(15Z-tetracosenoyl)-sphing-4-enine + phosphocholine + H(+) [RHEA:45320]
Member: ceramidase (EC 3.5.1.23). Genes: ACER2 (A0A8C8YQT0), ACER3 (A0A8C8ZIJ7), ACER1 (A0A8C9DDN1)
  an N-acylsphing-4-enine + H2O = sphing-4-enine + a fatty acid [RHEA:20856]
  N-(9Z-octadecenoyl)-sphing-4-enine + H2O = sphing-4-enine + (9Z)-octadecenoate [RHEA:41299]
  an N-acylsphinganine + H2O = sphinganine + a fatty acid [RHEA:33551]
Member. Genes: CERS5 (A0A8C8YU28), CERS3 (A0A8C8YZ36), CERS4 (A0A8C8ZUX3), CERS2 (A0A8C9ACZ8), CERS6 (A0A8C9AMD8)
  sphinganine + octadecanoyl-CoA = N-(octadecanoyl)-sphinganine + CoA + H(+) [RHEA:36547]
Other members. Genes: SPTSSA (A0A8C8ZA03), SPTSSB (A0A8C9DIU6)
